Pathway: Protein export - Mycoplasma tullyi
KEGG pathway mtuy03060
Organism: Mycoplasma tullyi (Prokaryotes > Bacteria > Mycoplasmatota > Mycoplasma)
Derived from the reference map by orthology, which does not show that the pathway is active here.
Class: Genetic Information Processing > Folding, sorting and degradation

The protein export is the active transport of proteins from the cytoplasm to the exterior of the cell, or to the periplasmic compartment in Gram-negative bacteria. The sec dependent pathway is the general protein export system that transports newly synthesized proteins into or across the cell membrane. The translocation channel is formed from a conserved trimeric membrane protein complex, called the Sec61/SecY complex. The twin-arginine translocation (Tat) pathway is another protein transport system that transports folded proteins in bacteria, archaea, and chloroplasts. Many Tat systems comprise three functionally different membrane proteins, TatA, TatB, and TatC, but TatA and TatE seem to have overlapping functions, with TatA having by far the more important role.

## Genes
  secY (H3143_00345): preprotein translocase subunit SecY [K03076]
  secE (H3143_03215): preprotein translocase subunit SecE [K03073]
  secG (H3143_02305): preprotein translocase subunit SecG [K03075]
  H3143_00905: hypothetical protein [K12257]
  yidC (H3143_00035): membrane protein insertase YidC [K03217]
  ffh (H3143_01335): signal recognition particle protein [K03106; EC 3.6.5.4]
  ftsY (H3143_00820): signal recognition particle-docking protein FtsY [K03110]
  H3143_01005: signal peptidase II [K03101; EC 3.4.23.36]
